Purine biosynthesis in Ensifer adhaerens Casida A

Genome GCF_000697965.2 (Alphaproteobacteria); 17 of 20 orthologous groups present.

- PurF, Glutamine phosphoribosylpyrophosphate amidotransferase (COG0034; EC 2.4.2.14): FA04_RS04250 (WP_034803990.1, 495 aa)
- PurD, Phosphoribosylamine-glycine ligase (COG0151; EC 6.3.4.13): FA04_RS02435 (WP_034801104.1, 423 aa)
- PurN, Folate-dependent phosphoribosylglycinamide formyltransferase (COG0299; EC 2.1.2.2): FA04_RS04560 (WP_034803831.1, 222 aa), FA04_RS12730 (WP_082566324.1, 210 aa)
- PurU, Formyltetrahydrofolate hydrolase (COG0788; EC 3.5.1.10): FA04_RS15950 (WP_034787183.1, 294 aa), FA04_RS18480 (WP_051659688.1, 284 aa)
- PurL1, Phosphoribosylformylglycinamidine (FGAM) synthase, synthetase domain (COG0046; EC 6.3.5.3): FA04_RS07670 (WP_034794444.1, 743 aa)
- PurL2, Phosphoribosylformylglycinamidine (FGAM) synthase, glutamine amidotransferase domain (COG0047; EC 6.3.5.3): FA04_RS07645 (WP_034794430.1, 223 aa)
- PurS, Phosphoribosylformylglycinamidine (FGAM) synthase, PurS subunit (COG1828; EC 6.3.5.3): FA04_RS07640 (WP_034794427.1, 80 aa)
- PurM, Phosphoribosylaminoimidazole (AIR) synthetase (COG0150; EC 6.3.3.1): FA04_RS04565 (WP_034803829.1, 356 aa)
- PurK, Phosphoribosylaminoimidazole carboxylase (NCAIR synthetase) (COG0026; EC 6.3.4.18): FA04_RS15125 (WP_034806121.1, 351 aa)
- PurE, Phosphoribosylcarboxyaminoimidazole (NCAIR) mutase (COG0041; EC 5.4.99.18): FA04_RS15120 (WP_034806641.1, 154 aa)
- PurC, Phosphoribosylaminoimidazole-succinocarboxamide (SAICAR) synthase (COG0152; EC 6.3.2.6): FA04_RS07325 (WP_177235797.1, 318 aa), FA04_RS07635 (WP_034794646.1, 254 aa)
- PurB, Adenylosuccinate lyase (COG0015; EC 4.3.2.2): FA04_RS07605 (WP_034794401.1, 433 aa), FA04_RS25535 (WP_034801796.1, 351 aa)
- PurH, Phosphoribosylaminoimidazolecarboxamide formyltransferase (AICAR transformylase) (COG0138; EC 2.1.2.3): FA04_RS17635 (WP_034800161.1, 536 aa)
- PurA, Adenylosuccinate synthase (COG0104; EC 6.3.4.4): FA04_RS14475 (WP_034806437.1, 432 aa)
- GuaB, IMP dehydrogenase/GMP reductase (COG0516; EC 1.1.1.205): FA04_RS01950 (WP_034800902.1, 500 aa)
- GuaA1, GMP synthase, glutamine amidotransferase domain (COG0518; EC 6.3.5.2): FA04_RS16710 (WP_034803096.1, 244 aa), FA04_RS18965 (WP_034805243.1, 251 aa), FA04_RS19355 (WP_034804526.1, 520 aa), FA04_RS23105 (WP_034801988.1, 235 aa)
- GuaA2, GMP synthase, PP-ATPase domain/subunit (COG0519; EC 6.3.5.2): FA04_RS19355 (WP_034804526.1, 520 aa)
Not found in this genome: PurT (COG0027), PurP (COG1759), PurO (COG3363)
